Integrin signaling - Colius striatus (speckled mousebird)
KEGG pathway csti04518
Organism: Colius striatus (speckled mousebird) (Eukaryotes > Animals > Birds > other Telluraves)
Genes are placed on KEGG's reference pathway by orthology. The organism may not use every step.

[Interactions and regulation (reference wiring, genes placed by orthology)]
LAMA1 group (LAMA1, LAMA4, LAMB1, LAMC1, LAMC2) activates the complex of ITGB1 + ITGA3.
VCAM1 activates ITGB1.
FN1 activates ITGB1.
FN1 activates the complex of ITGAV + ITGB1.
COL1A2 group (COL1A2, COL4A6, COL4A5, COL4A1, COL4A4, COL4A3, COL6A3, COL6A2, COL6A6, COL6A1) activates the complex of ITGB1 + ITGA1.
LAMA1 group activates the complex of ITGB1 + ITGA1.
COL1A2 group activates the complex of ITGA2 + ITGB1.
LAMA1 group activates the complex of ITGA2 + ITGB1.
CHAD activates the complex of ITGA2 + ITGB1.
THBS3 group (THBS3, THBS2, THBS4, THBS1) activates the complex of ITGB1 + ITGA3.
LAMA1 group activates the complex of ITGB1 + ITGA6.
SPP1 activates ITGB1.
TNC/TNR activates ITGB1.
VCAM1 activates the complex of ITGB1 + ITGA4.
MADCAM1 activates the complex of ITGB1 + ITGA4.
C3 activates ITGB2.
FGA/FGB/FGG activates ITGB2.
FN1 activates ITGB1.
VTN activates ITGB1.
TNC/TNR activates ITGB1.
SPP1 activates ITGB1.
THBS3 group activates ITGB1.
SPP1 activates the complex of ITGAV + ITGB1.
VTN activates the complex of ITGAV + ITGB1.
VTN activates the complex of ITGAV + ITGB3.
FN1 activates the complex of ITGAV + ITGB3.
SPP1 activates the complex of ITGAV + ITGB3.
COL1A2 group activates ITGB1.
COL1A2 group activates ITGB1.
LAMA1 group activates ITGB1.
LAMA1 group activates the complex of ITGA6 + ITGB4.
FN1 activates ITGA4.
FN1 activates the complex of ITGB1 + ITGA4.
SPP1 activates the complex of ITGB1 + ITGA4.
THBS3 group activates the complex of ITGB1 + ITGA4.
MADCAM1 activates ITGA4.
VCAM1 activates ITGA4.
C3 activates ITGB2.
FGA/FGB/FGG activates ITGB2.
VCAM1 activates ITGB2.
FGA/FGB/FGG activates ITGB2.
The complex of NPNT + FREM1/FREM2 + FRAS1 activates ITGB1.
FN1 activates ITGB3.
THBS3 group activates ITGB3.
FGA/FGB/FGG activates ITGB3.
THBS3 group activates the complex of ITGAV + ITGB3.
VTN activates the complex of ITGAV + ITGB5.
IBSP activates the complex of ITGAV + ITGB5.
SPP1 activates the complex of ITGAV + ITGB5.
FGA/FGB/FGG activates the complex of ITGAV + ITGB3.
SPP1 activates ITGA4.
FN1 activates ITGB2.
VTN activates ITGB3.
FN1 activates the complex of ITGB6 + ITGAV.
TNC/TNR activates the complex of ITGB6 + ITGAV.
FN1 activates the complex of ITGB8 + ITGAV.
CHAD group (CHAD, COL1A2, COL4A6, COL4A5, COL4A1, COL4A4, COL4A3, COL6A3, COL6A2, COL6A6, COL6A1, THBS3, THBS2, THBS4, FREM1, FREM2, FGA, FGB, FGG, FN1, NPNT, LAMA1, TNC, TNR, IBSP, LAMA4, LAMB1, LAMC1, LAMC2, SPP1, THBS1, C3, VCAM1, VTN, FRAS1, MADCAM1) activates the complex of ITGB1 group (ITGB1, ITGB2, ITGB3, ITGB4, ITGB5, ITGB6, ITGB8) + ITGA6 group (ITGA6, ITGA1, ITGA2, ITGA3, ITGA4, ITGAE, ITGAV).
The complex of ITGB1 group + ITGA6 group activates FLNB, TLN1/TLN2, VCL, PXN, ACTN1, FERMT2/FERMT1, the complex of PARVA/PARVG/PARVB + LIMS1/LIMS2 and SRC.
PXN activates ACTG1/ACTB/104552336 [ACTB_G1].
VCL activates ACTG1/ACTB/104552336 [ACTB_G1].
TLN1/TLN2 activates ACTG1/ACTB/104552336 [ACTB_G1].
FLNB activates ACTG1/ACTB/104552336 [ACTB_G1].
The complex of PARVA/PARVG/PARVB + LIMS1/LIMS2 activates ACTG1/ACTB/104552336 [ACTB_G1] and ARHGEF6.
ARHGEF6 activates RAC1/RAC2/RAC3 and CDC42.
CDC42 indirectly activates ACTG1/ACTB/104552336 [ACTB_G1].
RAC1/RAC2/RAC3 indirectly activates ACTG1/ACTB/104552336 [ACTB_G1].
ACTN1 activates ACTG1/ACTB/104552336 [ACTB_G1].
SRC activates PIK3R1 group (PIK3R1, PIK3R3, PIK3CA, PIK3CD).
PIK3R1 group indirectly activates AKT1/AKT2/AKT3.
AKT1/AKT2/AKT3 activates MTOR by phosphorylation.
GSK3B inhibits CTNNB1 by phosphorylation.
CTNNB1 indirectly activates CCND1/CCND2/CCND3.
EGF group (EGF, VEGFD, VEGFC, HGF, IGF1, PDGFA, PDGFB, PGF, PDGFD, PDGFC, VEGFA) activates FLT4 group (FLT4, IGF1R, KDR, PDGFRA, PDGFRB, 104559025 [FLT1], 104549286 [MET]).
FLT4 group binds NCK2.
NCK2 binds LIMS1/LIMS2.

[Genes]
COL1A2 (104552277): collagen alpha-2(I) chain [K06236]
COL4A6 (104552668): collagen alpha-6(IV) chain-like [K06237]
COL4A5 (104554071): collagen alpha-5(IV) chain [K06237]
COL4A1 (104559298): collagen alpha-1(IV) chain [K06237]
COL4A4 (104559364): collagen alpha-4(IV) chain [K06237]
COL4A3 (104563834): collagen alpha-3(IV) chain [K06237]
COL6A3 (104549471): collagen alpha-3(VI) chain [K06238]
COL6A2 (104555154): collagen alpha-2(VI) chain isoform X1 [K06238]
COL6A6 (104562502): collagen alpha-6(VI) chain [K06238]
COL6A1 (104562839): collagen alpha-1(VI) chain [K06238]
LAMA1 (104554836): laminin subunit alpha-1 [K05637]
LAMA4 (104561797): laminin subunit alpha-4 [K06241]
LAMB1 (104558598): laminin subunit beta-1 [K05636]
LAMC1 (104552640): LOW QUALITY PROTEIN: laminin subunit gamma-1 [K05635]
LAMC2 (104554483): laminin subunit gamma-2 [K06246]
ITGA1 (104549282): integrin alpha-1 [K06480]
ITGB1 (104551097): integrin beta-1 [K05719]
CHAD (104557554): chondroadherin [K06248]
ITGA2 (104551490): integrin alpha-2 [K06481]
THBS1 (104553637): thrombospondin-1 [K16857]
THBS3 (104555867): LOW QUALITY PROTEIN: thrombospondin-3-like [K04659]
THBS2 (104560132): thrombospondin-2 [K04659]
THBS4 (104564195): thrombospondin-4 [K04659]
ITGA3 (104553507): LOW QUALITY PROTEIN: integrin alpha-3 [K06482]
ITGA6 (104556144): LOW QUALITY PROTEIN: integrin alpha-6 [K06485]
ITGB4 (104558716): LOW QUALITY PROTEIN: integrin beta-4 [K06525]
VCAM1 (104561110): LOW QUALITY PROTEIN: vascular cell adhesion protein 1 [K06527]
SPP1 (104557835): osteopontin [K06250]
TNC (104553784): tenascin-like [K06252]
TNR (104559310): tenascin-R [K06252]
MADCAM1 (104557595): mucosal addressin cell adhesion molecule 1 [K06779]
FN1 (104563507): fibronectin [K05717]
ITGA4 (104559324): LOW QUALITY PROTEIN: integrin alpha-4-like [K06483]
ITGAE (104556958): integrin alpha-E [K06524]
ITGB2 (104555396): integrin beta-2 [K06464]
C3 (104559174): complement C3 [K03990]
FGA (104559800): fibrinogen alpha chain [K03903]
FGB (104559798): fibrinogen beta chain isoform X1 [K03904]
FGG (104559799): fibrinogen gamma chain isoform X1 [K03905]
VTN (104563410): vitronectin [K06251]
NPNT (104555936): nephronectin [K06824]
FRAS1 (104560926): LOW QUALITY PROTEIN: extracellular matrix protein FRAS1-like [K23379]
FREM1 (104553083): FRAS1-related extracellular matrix protein 1 [K23380]
FREM2 (104553326): FRAS1-related extracellular matrix protein 2 [K23380]
ITGB3 (104556465): integrin beta-3 [K06493]
ITGAV (104559452): integrin alpha-V [K06487]
IBSP (104559032): bone sialoprotein 2-like [K06253]
ITGB5 (104549930): integrin beta-5 [K06588]
ITGB6 (104562884): integrin beta-6 [K06589]
ITGB8 (104554970): integrin beta-8 [K06591]
FLNB (104553845): filamin-B [K27392]
TLN1 (104557464): LOW QUALITY PROTEIN: talin-1-like [K06271]
TLN2 (104562458): talin-2 [K06271]
PXN (104550674): paxillin [K05760]
VCL (104558534): vinculin [K05700]
ACTN1 (104557367): alpha-actinin-1 [K05699]
FERMT1 (104556033): fermitin family homolog 1 isoform X1 [K17082]
FERMT2 (104560896): fermitin family homolog 2 [K17083]
PARVA (104558783): alpha-parvin [K06275]
PARVG (104560484): gamma-parvin [K06275]
PARVB (104560491): beta-parvin isoform X1 [K06275]
LIMS1 (104555454): LIM and senescent cell antigen-like-containing domain protein 1 isoform X1 [K23354]
LIMS2 (104555660): LIM and senescent cell antigen-like-containing domain protein 2 isoform X1 [K23354]
104552336: actin, cytoplasmic type 5 isoform X1 [K05692]
ACTG1 (104553370): actin, cytoplasmic 2-like [K05692]
ACTB (104554395): actin, cytoplasmic 1 isoform X1 [K05692]
ARHGEF6 (104550637): rho guanine nucleotide exchange factor 6 [K05729]
RAC1 (104551355): ras-related C3 botulinum toxin substrate 1 [K04392]
RAC2 (104557969): ras-related C3 botulinum toxin substrate 2 [K07860]
RAC3 (104554064): ras-related C3 botulinum toxin substrate 3 [K07861]
CDC42 (104554227): cell division control protein 42 homolog isoform X1 [K04393]
GSK3B (104556198): glycogen synthase kinase-3 beta [K03083; EC 2.7.11.26]
CTNNB1 (104557807): catenin beta-1 [K02105]
CCND1 (104552006): G1/S-specific cyclin-D1 [K04503]
CCND2 (104561923): G1/S-specific cyclin-D2 [K10151]
CCND3 (104559135): G1/S-specific cyclin-D3 [K10152]
AKT1 (104558346): RAC-alpha serine/threonine-protein kinase [K04456; EC 2.7.11.1]
AKT2 (104559631): RAC-beta serine/threonine-protein kinase [K04456; EC 2.7.11.1]
AKT3 (104563100): RAC-gamma serine/threonine-protein kinase [K04456; EC 2.7.11.1]
MTOR (104563287): serine/threonine-protein kinase mTOR [K07203; EC 2.7.11.1]
SRC (104562098): LOW QUALITY PROTEIN: proto-oncogene tyrosine-protein kinase Src-like [K05704; EC 2.7.10.2]
PIK3CA (104550081): phosphatidylinositol 4,5-bisphosphate 3-kinase catalytic subunit alpha isoform [K00922; EC 2.7.1.153]
PIK3CD (104553602): phosphatidylinositol 4,5-bisphosphate 3-kinase catalytic subunit delta isoform [K00922; EC 2.7.1.153]
PIK3R1 (104553746): phosphatidylinositol 3-kinase regulatory subunit alpha isoform X1 [K02649]
PIK3R3 (104559613): phosphatidylinositol 3-kinase regulatory subunit gamma [K02649]
EGF (104558875): pro-epidermal growth factor [K04357]
PDGFA (104550608): platelet-derived growth factor subunit A [K04359]
PDGFB (104555158): platelet-derived growth factor subunit B [K17386]
VEGFA (104551137): vascular endothelial growth factor A [K05448]
PGF (104556630): placenta growth factor [K16859]
VEGFD (104551697): vascular endothelial growth factor D-like [K05449]
VEGFC (104553536): LOW QUALITY PROTEIN: vascular endothelial growth factor C [K05449]
PDGFD (104558453): platelet-derived growth factor D [K05450]
PDGFC (104560306): platelet-derived growth factor C [K05450]
IGF1 (104553487): insulin-like growth factor I [K05459]
HGF (104552859): hepatocyte growth factor-like [K05460]
PDGFRA (104563475): platelet-derived growth factor receptor alpha [K04363; EC 2.7.10.1]
IGF1R (104550485): insulin-like growth factor 1 receptor [K05087; EC 2.7.10.1]
PDGFRB (104563590): platelet-derived growth factor receptor beta [K05089; EC 2.7.10.1]
104559025: vascular endothelial growth factor receptor kdr-like [K05096; EC 2.7.10.1]
FLT4 (104559896): vascular endothelial growth factor receptor 3 isoform X1 [K05097; EC 2.7.10.1]
KDR (104563144): vascular endothelial growth factor receptor 2 [K05098; EC 2.7.10.1]
104549286: hepatocyte growth factor receptor-like [K05099; EC 2.7.10.1]
NCK2 (104558071): cytoplasmic protein NCK2 [K19862]
